One subsystem of EMBL GEMs Chitinivibrio alkaliphilus ACht1, a genome-scale metabolic model of Chitinivibrio alkaliphilus ACht1: 3 reactions and 2 genes.
The model file names no subsystems; reactions are grouped by the subsystem or pathway that their identifiers have in BiGG, VMH, KEGG or MetaCyc, so a group may be only a fragment of its pathway.

reaction | equation | compartment | EC | gene rule | PMID
Hydroxyacylglutathione hydrolase | H2O + (R)-S-Lactoylglutathione → Reduced glutathione + H+ + D-Lactate | cytosol | 3.1.2.6 | WP_022637608.1 | -
Methylglyoxal synthase | Dihydroxyacetone phosphate → Methylglyoxal + Phosphate | cytosol | 4.2.3.3 | none (spontaneous) | -
Aldose reductase (methylglyoxal) | H+ + Methylglyoxal + NADPH → Acetol + NADP+ | cytosol | 1.1.1.- | WP_022637607.1 | -

Genes: WP_022637607.1, WP_022637608.1

Subsystem: Methylglyoxal Metabolism